UMP biosynthesis via salvage pathway in Bacteroides fluxus YIT 12057

Class: Pyrimidine metabolism. Proteins placed by automatic annotation (unreviewed entries).

Sub-pathway: UMP from uridine
Step 1 of 1: uridine/cytidine kinase (EC 2.7.1.48). Genes: udk (HMPREF9446_00807, F3PQ15)
  uridine + ATP = UMP + ADP + H(+) [RHEA:16825]
  cytidine + ATP = CMP + ADP + H(+) [RHEA:24674]
